Lipid metabolism > fatty acid biosynthesis > fatty acid desaturation > electron supply > cytochrome electron shuttle hemoprotein (Cyt-b5)
Setaria viridis, MapMan bin assignment (PLAZA 5.0)

Identifier: 5.1.7.1.2
Parent bin: Lipid metabolism > fatty acid biosynthesis > fatty acid desaturation > electron supply

Genes assigned to this bin (6):
- LOC117849803 (cytochrome b5)
- LOC117848482 (uncharacterized LOC117848482)
- LOC117835124 (cytochrome b5)
- LOC117855236 (cytochrome b5)
- LOC117840357 (cytochrome b5)
- LOC117864592 (cytochrome b5)
